Organism: Quercus suber

Inferred computationally, by protein orthology, from the curated rice pathway; names of forms and residue numbers follow that pathway's proteins.

Steps (the source gives no order; links and order are inferred where one step's product is used by another):

(1) FAD+propionyl-CoA->FADH2+Aacrylyl-CoA
Reaction: FAD + PROP-CoA → FADH2 + acryloyl-CoA
Location: mitochondrial matrix
Catalyst: acyl-CoA dehydrogenase, oxidoreductase activity, acting on the CH-CH group of donors (EC 1.3)
Where:
  PROP-CoA = propionyl-CoA(4-)
  acyl-CoA dehydrogenase = any of gene-CFP56_06447, gene-CFP56_38572
Followed by: step 2

(2) acrylyl-CoA+H2O->3-hydroxypropionyl-CoA
Reaction: acryloyl-CoA + H2O → 3-hydroxypropionyl-CoA
Location: mitochondrial matrix
Catalyst: Homologues of enoyl-CoA hydratase (LOC_Os02g17390), enoyl-CoA hydratase activity (EC 4.2.1.17)
Where:
  3-hydroxypropionyl-CoA = 3-hydroxypropanoyl-CoA
  Homologues of enoyl-CoA hydratase (LOC_Os02g17390) = any of gene-CFP56_35768, gene-CFP56_10755

Genes (4): gene-CFP56_06447, gene-CFP56_10755, gene-CFP56_35768, gene-CFP56_38572

Name of the pathway: Beta-alanine biosynthesis II
Plant Reactome R-QSU-1119445; GO: obsolete beta-alanine biosynthetic process via 3-hydroxypropionate (GO:0033395)

Part of: Amino acid biosynthesis